A KEGG organism pathway
Organism: Myotis davidii (David's myotis) (Eukaryotes > Animals > Mammals > Chiroptera)
Genes are placed on KEGG's reference pathway by orthology. The organism may not use every step.

## Interactions and regulation (reference wiring, genes placed by orthology)
- Acetylcholine activates CHRM3.
- CHRM3 activates GNAQ.
- GNAQ activates PLCB1 group (PLCB1, PLCB4, PLCB3, PLCB2).
- PLCB1 group activates D-myo-Inositol 1,4,5-trisphosphate.
- D-myo-Inositol 1,4,5-trisphosphate activates ITPR1/ITPR3.
- Diacylglycerol activates PLCB1 group and PRKCA/PRKCB/PRKCG.
- PRKCA/PRKCB/PRKCG activates EZR by phosphorylation.
- EZR binds ACTG1/ACTB.
- GAST activates CCKBR.
- CCKBR activates GNAQ.
- Calcium cation activates CALM1 group (CALM1, CALML4, CALM2, CALM3, CALML6, CALML3, CALML5, 102764405 [CALM]).
- CALM1 group activates CAMK2A/CAMK2D/CAMK2G and MYLK2/MYLK/MYLK4.
- SST activates SSTR2.
- SSTR2 activates GNAI2/GNAI3/GNAI1.
- GNAI2/GNAI3/GNAI1 inhibits ADCY1 group (ADCY1, ADCY2, ADCY3, ADCY4, ADCY5, ADCY6, ADCY7, ADCY8, ADCY9).
- ADCY1 group activates 3',5'-Cyclic AMP.
- 3',5'-Cyclic AMP activates PRKACA/PRKACB/102759840 [PKA].
- 3',5'-Cyclic AMP indirectly activates KCNE2 and KCNJ1 group (KCNJ1, KCNJ2, KCNJ10, KCNJ15, KCNJ16).
- PRKACA/PRKACB/102759840 [PKA] activates EZR by phosphorylation.
- Histamine activates HRH2.
- HRH2 activates 102774843 [GNAS]/102775507 [GNAS].
- 102774843 [GNAS]/102775507 [GNAS] activates ADCY1 group.

## Genes
- MYLK2 (102755283): myosin light chain kinase 2 [K00907; EC 2.7.11.18]
- MYLK (102759237): myosin light chain kinase [K00907; EC 2.7.11.18]
- MYLK4 (102765242): myosin light chain kinase family member 4 [K00907; EC 2.7.11.18]
- ATP1A2 (102757270): sodium/potassium-transporting ATPase subunit alpha [K01539; EC 7.2.2.13]
- ATP1A4 (102757556): sodium/potassium-transporting ATPase subunit alpha [K01539; EC 7.2.2.13]
- ATP1A3 (102762810): sodium/potassium-transporting ATPase subunit alpha [K01539; EC 7.2.2.13]
- ATP1A1 (102770472): sodium/potassium-transporting ATPase subunit alpha [K01539; EC 7.2.2.13]
- ATP1B3 (102760424): sodium/potassium-transporting ATPase subunit beta [K01540]
- ATP1B4 (102761222): sodium/potassium-transporting ATPase subunit beta [K01540]
- ATP1B1 (102762820): sodium/potassium-transporting ATPase subunit beta [K01540]
- ATP4A (102753224): ATPase H+/K+ transporting alpha subunit [K01542; EC 7.2.2.19]
- ATP4B (102760948): ATPase H+/K+ transporting beta subunit [K01543; EC 7.2.2.19]
- CALM1 (102754756): calmodulin 1 [K02183]
- CALML4 (102755062): calmodulin like 4 [K02183]
- CALM2 (102756281): calmodulin 2 [K02183]
- 102764405: calmodulin-like [K02183]
- CALM3 (102772033): calmodulin 3 [K02183]
- CALML6 (102772521): calmodulin like 6 [K02183]
- CALML3 (102772812): calmodulin like 3 [K02183]
- CALML5 (102773102): calmodulin like 5 [K02183]
- PRKCA (102765661): protein kinase C alpha [K02677; EC 2.7.11.13]
- CHRM3 (102772769): cholinergic receptor muscarinic 3 [K04131]
- HRH2 (102763510): histamine receptor H2 [K04150]
- CCKBR (102768943): cholecystokinin B receptor [K04195]
- SSTR2 (102761724): somatostatin receptor 2 [K04218]
- 102759840: cGMP-dependent protein kinase 1 [K04345; EC 2.7.11.11]
- PRKACA (102772218): protein kinase cAMP-activated catalytic subunit alpha [K04345; EC 2.7.11.11]
- PRKACB (102773780): protein kinase cAMP-activated catalytic subunit beta [K04345; EC 2.7.11.11]
- CAMK2A (102764742): calcium/calmodulin dependent protein kinase II alpha [K04515; EC 2.7.11.17]
- CAMK2D (102765684): calcium/calmodulin dependent protein kinase II delta [K04515; EC 2.7.11.17]
- CAMK2G (102773049): calcium/calmodulin dependent protein kinase II gamma [K04515; EC 2.7.11.17]
- GNAI2 (102754275): G protein subunit alpha i2 [K04630]
- GNAI3 (102765504): G protein subunit alpha i3 [K04630]
- GNAI1 (102766400): G protein subunit alpha i1 [K04630]
- 102774843: guanine nucleotide-binding protein G(s) subunit alpha [K04632]
- 102775507: guanine nucleotide-binding protein G(s) subunit alpha [K04632]
- GNAQ (102760847): G protein subunit alpha q [K04634]
- KCNE2 (102769832): potassium voltage-gated channel Isk-related subfamily E member 2 [K04896]
- KCNK2 (102773670): potassium channel subfamily K member 2 [K04913]
- KCNK10 (102761158): potassium two pore domain channel subfamily K member 10 [K04920]
- ITPR1 (102755292): inositol 1,4,5-trisphosphate receptor type 1 [K04958]
- ITPR3 (102764661): inositol 1,4,5-trisphosphate receptor type 3 [K04960]
- KCNJ1 (102758609): potassium inwardly-rectifying channel subfamily J member 1 [K04995]
- KCNJ2 (102760781): potassium inwardly-rectifying channel subfamily J member 2 [K04996]
- KCNJ10 (102757842): potassium inwardly-rectifying channel subfamily J member 10 [K05003]
- KCNJ15 (102768290): potassium inwardly-rectifying channel subfamily J member 15 [K05008]
- KCNJ16 (102759528): potassium inwardly-rectifying channel subfamily J member 16 [K05009]
- CFTR (102773631): cystic fibrosis transmembrane conductance regulator [K05031; EC 5.6.1.6]
- SST (102755850): somatostatin [K05237]
- ACTG1 (102766109): actin gamma 1 [K05692]
- ACTB (102772396): actin beta [K05692]
- SLC9A1 (102754223): solute carrier family 9 member A1 [K05742]
- PLCB1 (102751685): phospholipase C beta 1 [K05858; EC 3.1.4.11]
- PLCB4 (102751959): phospholipase C beta 4 [K05858; EC 3.1.4.11]
- PLCB3 (102755123): phospholipase C beta 3 [K05858; EC 3.1.4.11]
- PLCB2 (102760520): phospholipase C beta 2 [K05858; EC 3.1.4.11]
- EZR (102755156): ezrin [K08007]
- ADCY1 (102759978): adenylate cyclase 1 [K08041; EC 4.6.1.1]
- ADCY2 (102774384): adenylate cyclase 2 [K08042; EC 4.6.1.1]
- ADCY3 (102757252): adenylate cyclase 3 [K08043; EC 4.6.1.1]
- ADCY4 (102762536): adenylate cyclase 4 [K08044; EC 4.6.1.1]
- ADCY5 (102760678): adenylate cyclase 5 [K08045; EC 4.6.1.1]
- ADCY6 (102766123): adenylate cyclase 6 [K08046; EC 4.6.1.1]
- ADCY7 (102764043): adenylate cyclase 7 [K08047; EC 4.6.1.1]
- ADCY8 (102765722): adenylate cyclase 8 [K08048; EC 4.6.1.1]
- ADCY9 (102760324): adenylate cyclase 9 [K08049; EC 4.6.1.1]
- GAST (102768202): gastrin [K13768]
- SLC4A2 (102756219): solute carrier family 4 member 2 [K13855]
- SLC9A4 (102754238): solute carrier family 9 member A4 [K13961]
- SLC26A7 (102760636): solute carrier family 26 member 7 [K13962]
- CA2 (102764293): carbonic anhydrase 2 [K18245; EC 4.2.1.1]
- PRKCB (102757004): protein kinase C beta [K19662; EC 2.7.11.13]
- PRKCG (102756030): protein kinase C gamma [K19663; EC 2.7.11.13]

This pathway is Gastric acid secretion - Myotis davidii (David's myotis).
KEGG pathway myd04971
Class: Organismal Systems > Digestive system

Gastric acid is a key factor in normal upper gastrointestinal functions, including protein digestion and calcium and iron absorption, as well as providing some protection against bacterial infections. The principal stimulants of acid secretion at the level of the parietal cell are histamine (paracrine), gastrin (hormonal), and acetycholine (ACh; neurocrine). Stimulation of acid secretion typically involves an initial elevation of intracellular calcium and cAMP, followed by activation of protein kinase cascades, which trigger the translocation of the proton pump, H+,K+-ATPase, from cytoplasmic tubulovesicles to the apical plasma membrane and thereby H+ secretion into the stomach lumen.
